Phosphatidylcholine biosynthesis in Hydatigera taeniaeformis

Class: Phospholipid metabolism. Proteins placed by automatic annotation (unreviewed entries).

Other members. Genes: TTAC_LOCUS7959 (A0A0R3X3N8)
